L-tryptophan biosynthesis in Aspergillus sergii

Class: Amino-acid biosynthesis. Proteins placed by automatic annotation (unreviewed entries).

Sub-pathway: L-tryptophan from chorismate
Step 4 of 5: indole-3-glycerol-phosphate synthase (EC 4.1.1.48); phosphoribosylanthranilate isomerase (EC 5.3.1.24); anthranilate synthase (EC 4.1.3.27). Genes: BDV39DRAFT_165997 (A0A5N6XN76)
  1-(2-carboxyphenylamino)-1-deoxy-D-ribulose 5-phosphate + H(+) = (1S,2R)-1-C-(indol-3-yl)glycerol 3-phosphate + CO2 + H2O [RHEA:23476]
  N-(5-phospho-beta-D-ribosyl)anthranilate = 1-(2-carboxyphenylamino)-1-deoxy-D-ribulose 5-phosphate [RHEA:21540]
  chorismate + L-glutamine = anthranilate + pyruvate + L-glutamate + H(+) [RHEA:21732]
Step 5 of 5: tryptophan synthase (EC 4.2.1.20). Genes: BDV39DRAFT_195964 (A0A5N6WR71), BDV39DRAFT_180070 (A0A5N6WZJ9), BDV39DRAFT_213778 (A0A5N6XC54), BDV39DRAFT_190126 (A0A5N6XFK2)
  (1S,2R)-1-C-(indol-3-yl)glycerol 3-phosphate + L-serine = D-glyceraldehyde 3-phosphate + L-tryptophan + H2O [RHEA:10532]

Not placed at a step:
Other members. Genes: BDV39DRAFT_130800 (A0A5N6WWI6)
